Pdigitatum (Penicillium-GEMs): L-tyrosine degradation I
Organism: Penicillium digitatum
3 reactions and 3 genes.
The model file names no subsystems; reactions are grouped by the subsystem or pathway that their identifiers have in BiGG, VMH, KEGG or MetaCyc, so a group may be only a fragment of its pathway.

- oxygen + homogentisate → H+ + 4-maleyl-acetoacetate in the CCO-CYTOSOL. no name ENZRXN-12569, encoded by 8613.
- 4-maleyl-acetoacetate → 4-fumaryl-acetoacetate in the CCO-CYTOSOL. no name ENZRXN-12574, encoded by 8611.
- 4-fumaryl-acetoacetate + H2O → acetoacetate + H+ + fumarate in the CCO-CYTOSOL. no name ENZRXN-12576, encoded by 8612.

Genes: 8612, 8611, 8613